One subsystem of EMBL GEMs Roseovarius pacificus DSM 29589, a genome-scale metabolic model of Roseovarius pacificus DSM 29589: 11 reactions and 9 genes.
The model file names no subsystems; reactions are grouped by the subsystem or pathway that their identifiers have in BiGG, VMH, KEGG or MetaCyc, so a group may be only a fragment of its pathway.

1. Sedoheptulose 1,7-bisphosphate D-glyceraldehyde-3-phosphate-lyase, EC 4.1.2.13
   Sedoheptulose 1,7-bisphosphate <=> Dihydroxyacetone phosphate + D-Erythrose 4-phosphate  (cytosol)
   Genes: WP_073035158.1

2. Transaldolase, EC 2.2.1.2
   Glyceraldehyde 3-phosphate + Sedoheptulose 7-phosphate <=> D-Erythrose 4-phosphate + D-Fructose 6-phosphate  (cytosol)
   Genes: WP_073035353.1

3. Transketolase, EC 2.2.1.1
   D-Erythrose 4-phosphate + D-Xylulose 5-phosphate <=> D-Fructose 6-phosphate + Glyceraldehyde 3-phosphate  (cytosol)
   Genes: WP_073032267.1

4. Transketolase, EC 2.2.1.1
   Alpha-D-Ribose 5-phosphate + D-Xylulose 5-phosphate <=> Glyceraldehyde 3-phosphate + Sedoheptulose 7-phosphate  (cytosol)
   Genes: WP_073032267.1

5. Beta-D-Glucose-6-phosphate NADP+ 1-oxoreductase, EC 1.1.1.49
   NADP+ + Beta D glucose 6 phosphate => 6-phospho-D-glucono-1,5-lactone + H+ + NADPH  (cytosol)
   Genes: WP_073035263.1

6. Glucose 6-phosphate dehydrogenase, EC 1.1.1.49
   D-Glucose 6-phosphate + NADP+ <=> 6-phospho-D-glucono-1,5-lactone + H+ + NADPH  (cytosol)
   Genes: WP_073035263.1

7. 6-phosphogluconolactonase, EC 3.1.1.31
   6-phospho-D-glucono-1,5-lactone + H2O => 6-Phospho-D-gluconate + H+  (cytosol)
   Genes: WP_073035264.1

8. 6-phosphogluconate dehydratase, EC 4.2.1.12
   6-Phospho-D-gluconate => 2-Dehydro-3-deoxy-D-gluconate 6-phosphate + H2O  (cytosol)
   Genes: WP_073031335.1

9. 2-dehydro-3-deoxy-phosphogluconate aldolase, EC 4.1.2.55
   2-Dehydro-3-deoxy-D-gluconate 6-phosphate => Glyceraldehyde 3-phosphate + Pyruvate  (cytosol)
   Genes: WP_073031333.1

10. Phosphogluconate dehydrogenase, EC 1.1.1.44
   6-Phospho-D-gluconate + NADP+ => CO2 + NADPH + D-Ribulose 5-phosphate  (cytosol)
   Genes: WP_073035531.1

11. Ribulose 5-phosphate 3-epimerase, EC 5.1.3.1
   D-Ribulose 5-phosphate <=> D-Xylulose 5-phosphate  (cytosol)
   Genes: WP_073037239.1

Subsystem: Pentose phosphate pathway